A KEGG organism pathway
Organism: Streptomyces qinzhouensis (Prokaryotes > Bacteria > Actinomycetota > Streptomyces)
Genes are placed on KEGG's reference pathway by orthology. The organism may not use every step.

## Reactions
* Decaprenol phosphate + UDP-N-acetyl-D-glucosamine => GlcNAc-pyrophosphoryldecaprenol. UDP-N-acetyl-D-glucosamine + Decaprenol phosphate <=> UMP + GlcNAc-pyrophosphoryldecaprenol (R12075, EC 2.7.8.35). Catalysed by UDP-GlcNAc:undecaprenyl-phosphate/decaprenyl-phosphate GlcNAc-1-phosphate transferase: FQU76_23795.

## Other genes on the map
* FQU76_30000: DUF3367 domain-containing protein [K16648; EC 2.4.2.-]

Name of this pathway: Arabinogalactan biosynthesis - Mycobacterium - Streptomyces qinzhouensis
KEGG pathway sqz00572
Class: Metabolism > Glycan biosynthesis and metabolism
